Pathway: Protein export - Atrimonas thermophila
KEGG pathway atho03060
Organism: Atrimonas thermophila (Prokaryotes > Bacteria > Atribacterota > Atrimonas)
Derived from the reference map by orthology, which does not show that the pathway is active here.
Class: Genetic Information Processing > Folding, sorting and degradation

Genes:
* secY (M15_15430): (GenBank) preprotein translocase subunit SecY [K03076]
* M15_07850: hypothetical protein [K03075]
* secD (M15_15200): (GenBank) protein translocase subunit SecD [K03072]
* secF (M15_15190): (GenBank) protein translocase subunit SecF [K03074]
* M15_15210: hypothetical protein [K03210]
* M15_20220: hypothetical protein [K03217]
* secA (M15_17970): (GenBank) preprotein translocase subunit SecA [K03070; EC 7.4.2.8]
* ffh (M15_08420): (GenBank) signal recognition particle protein [K03106; EC 3.6.5.4]
* ftsY (M15_08430): (GenBank) signal recognition particle-docking protein FtsY [K03110]
* lepB (M15_08360): (GenBank) signal peptidase I [K03100; EC 3.4.21.89]
* lspA (M15_08710): (GenBank) signal peptidase II [K03101; EC 3.4.23.36]
